# Phenylalanine, tyrosine and tryptophan biosynthesis - Desulfolutivibrio sulfoxidireducens
KEGG pathway dsx00400
Organism: Desulfolutivibrio sulfoxidireducens (Prokaryotes > Bacteria > Thermodesulfobacteriota > Desulfolutivibrio)
Genes are placed on KEGG's reference pathway by orthology. The organism may not use every step.
Class: Metabolism > Amino acid metabolism

## Tryptophan biosynthesis, chorismate => tryptophan (module M00023, complete in this genome)
Step 1: Chorismate => Anthranilate. Chorismate + Ammonia <=> Anthranilate + Pyruvate + H2O (R00985, EC 4.1.3.27). Catalysed by anthranilate synthase component I: GD604_03155; anthranilate synthase component II: GD604_03150. Alternatively: Chorismate + L-Glutamine <=> Anthranilate + Pyruvate + L-Glutamate (R00986, EC 4.1.3.27). Catalysed by anthranilate synthase component I: GD604_03155; anthranilate synthase component II: GD604_03150.
Step 2: Anthranilate <=> N-(5-Phospho-D-ribosyl)anthranilate. N-(5-Phospho-D-ribosyl)anthranilate + Diphosphate <=> Anthranilate + 5-Phospho-alpha-D-ribose 1-diphosphate (R01073, EC 2.4.2.18). Catalysed by anthranilate phosphoribosyltransferase: trpD (GD604_03145).
Step 3: N-(5-Phospho-D-ribosyl)anthranilate <=> 1-(2-Carboxyphenylamino)-1-deoxy-D-ribulose 5-phosphate (R03509, EC 5.3.1.24). Catalysed by phosphoribosylanthranilate isomerase: GD604_03135.
Step 4: 1-(2-Carboxyphenylamino)-1-deoxy-D-ribulose 5-phosphate <=> Indoleglycerol phosphate. 1-(2-Carboxyphenylamino)-1-deoxy-D-ribulose 5-phosphate <=> Indoleglycerol phosphate + CO2 + H2O (R03508, EC 4.1.1.48). Catalysed by indole-3-glycerol phosphate synthase: GD604_03140.
Step 5: Indoleglycerol phosphate <=> L-Tryptophan. L-Serine + Indoleglycerol phosphate <=> L-Tryptophan + D-Glyceraldehyde 3-phosphate + H2O (R02722, EC 4.2.1.20). Catalysed by tryptophan synthase alpha chain: GD604_03125; tryptophan synthase beta chain: trpB (GD604_03130); tryptophan synthase beta chain: GD604_10970.

## Shikimate pathway, phosphoenolpyruvate + erythrose-4P => chorismate (module M00022, partly present)
Step 1: Phosphoenolpyruvate + D-Erythrose 4-phosphate => 2-Dehydro-3-deoxy-D-arabino-heptonate 7-phosphate. Reaction R01826. No gene is listed for this step.
Step 2: 2-Dehydro-3-deoxy-D-arabino-heptonate 7-phosphate => 3-Dehydroquinate. Reaction R03083. No gene is listed for this step.
Step 3: 3-Dehydroquinate <=> 3-Dehydroshikimate. 3-Dehydroquinate <=> 3-Dehydroshikimate + H2O (R03084, EC 4.2.1.10). Catalysed by 3-dehydroquinate dehydratase II: GD604_09160.
Step 4: 3-Dehydroshikimate <=> Shikimate. Reaction R02413. No gene is listed for this step.
Step 5: Shikimate => Shikimate 3-phosphate. ATP + Shikimate <=> ADP + Shikimate 3-phosphate (R02412, EC 2.7.1.71). Catalysed by shikimate kinase: GD604_14685, GD604_15635.
Step 6: Shikimate 3-phosphate <=> 5-O-(1-Carboxyvinyl)-3-phosphoshikimate. Phosphoenolpyruvate + Shikimate 3-phosphate <=> Orthophosphate + 5-O-(1-Carboxyvinyl)-3-phosphoshikimate (R03460, EC 2.5.1.19). Catalysed by 3-phosphoshikimate 1-carboxyvinyltransferase: aroA (GD604_03165).
Step 7: 5-O-(1-Carboxyvinyl)-3-phosphoshikimate => Chorismate. 5-O-(1-Carboxyvinyl)-3-phosphoshikimate <=> Chorismate + Orthophosphate (R01714, EC 4.2.3.5). Catalysed by chorismate synthase: aroC (GD604_18025).

## Phenylalanine biosynthesis, chorismate => phenylpyruvate => phenylalanine (module M00024, partly present)
Step 1: Chorismate <=> Prephenate (R01715, EC 5.4.99.5). Catalysed by chorismate mutase: GD604_07730; chorismate mutase / prephenate dehydratase: pheA (GD604_03170); chorismate mutase / prephenate dehydrogenase: GD604_03160.
Step 2: Prephenate => Phenylpyruvate. Prephenate <=> Phenylpyruvate + H2O + CO2 (R01373, EC 4.2.1.51). Catalysed by chorismate mutase / prephenate dehydratase: pheA.
Step 3: Phenylpyruvate <=> L-Phenylalanine. L-Phenylalanine + 2-Oxoglutarate <=> Phenylpyruvate + L-Glutamate (R00694, EC 2.6.1.1, 2.6.1.9). Catalysed by aspartate aminotransferase: GD604_00560; histidinol-phosphate aminotransferase: hisC (GD604_02125); aspartate aminotransferase: GD604_13665.

## Tyrosine biosynthesis, chorismate => HPP => tyrosine (module M00025, partly present)
Step 1: Chorismate <=> Prephenate. Reaction R01715 (GD604_07730, pheA, GD604_03160), as in step 1 of module M00024.
Step 2: Prephenate <=> 3-(4-Hydroxyphenyl)pyruvate. Prephenate + NAD+ <=> 3-(4-Hydroxyphenyl)pyruvate + CO2 + NADH + H+ (R01728, EC 1.3.1.12). Catalysed by chorismate mutase / prephenate dehydrogenase: GD604_03160.
Step 3: 3-(4-Hydroxyphenyl)pyruvate <=> L-Tyrosine. L-Tyrosine + 2-Oxoglutarate <=> 3-(4-Hydroxyphenyl)pyruvate + L-Glutamate (R00734, EC 2.6.1.1, 2.6.1.9). Catalysed by aspartate aminotransferase: GD604_00560; histidinol-phosphate aminotransferase: hisC; aspartate aminotransferase: GD604_13665.

## Further reactions
- L-Arogenate => L-Phenylalanine. L-Arogenate <=> L-Phenylalanine + H2O + CO2 (R00691, EC 4.2.1.51). Catalysed by chorismate mutase / prephenate dehydratase: pheA.
- Indoleglycerol phosphate <=> Indole. Indoleglycerol phosphate <=> Indole + D-Glyceraldehyde 3-phosphate (R02340, EC 4.2.1.20). Catalysed by tryptophan synthase alpha chain: GD604_03125; tryptophan synthase beta chain: trpB; tryptophan synthase beta chain: GD604_10970.
- Indole => L-Tryptophan. L-Serine + Indole <=> L-Tryptophan + H2O (R00674, EC 4.2.1.20). Catalysed by tryptophan synthase alpha chain: GD604_03125; tryptophan synthase beta chain: trpB; tryptophan synthase beta chain: GD604_10970.
- 6-Deoxy-5-ketofructose 1-phosphate + L-Aspartate 4-semialdehyde => 2-Amino-3,7-dideoxy-D-threo-hept-6-ulosonic acid. L-Aspartate 4-semialdehyde + 6-Deoxy-5-ketofructose 1-phosphate <=> 2-Amino-3,7-dideoxy-D-threo-hept-6-ulosonic acid + Hydroxypyruvaldehyde phosphate (R08568, EC 2.2.1.10). Catalysed by fructose-bisphosphate aldolase / 2-amino-3,7-dideoxy-D-threo-hept-6-ulosonate synthase: GD604_03180, GD604_07375.
- 2-Amino-3,7-dideoxy-D-threo-hept-6-ulosonic acid => 3-Dehydroquinate. 2-Amino-3,7-dideoxy-D-threo-hept-6-ulosonic acid + H2O + NAD+ <=> 3-Dehydroquinate + Ammonia + NADH + H+ (R08569, EC 1.4.1.24). Catalysed by 3-dehydroquinate synthase II: GD604_03175.

## Compounds on the reference map, across all species
Phosphoenolpyruvate; L-Tryptophan; L-Phenylalanine; L-Tyrosine; Anthranilate; 5-Phospho-alpha-D-ribose 1-diphosphate; Phenylpyruvate; 3,4-Dihydroxybenzoate; Chorismate; Prephenate; D-Erythrose 4-phosphate; Quinate; D-Fructose 1,6-bisphosphate; L-Aspartate 4-semialdehyde; Indole; Shikimate; 3-Hydroxybenzoate; L-Arogenate; 3-Dehydroquinate; D-Fructose 1-phosphate; 3-(4-Hydroxyphenyl)pyruvate; 5-O-(1-Carboxyvinyl)-3-phosphoshikimate; 1-(2-Carboxyphenylamino)-1-deoxy-D-ribulose 5-phosphate; 3-Dehydroshikimate; Shikimate 3-phosphate; Indoleglycerol phosphate; N-(5-Phospho-D-ribosyl)anthranilate; 2-Dehydro-3-deoxy-D-arabino-heptonate 7-phosphate; 6-Deoxy-5-ketofructose 1-phosphate; 2-Amino-3,7-dideoxy-D-threo-hept-6-ulosonic acid; L-Homophenylalanine; 2-Oxo-4-phenylbutyric acid; 2-Benzylmalic acid; 3-Benzylmalic acid; (4R,5R)-4,5-Dihydroxycyclohexa-1(6),2-diene-1-carboxylate

## Modules complete in this genome
- Tryptophan biosynthesis, chorismate => tryptophan (M00023)

## Related pathways
- Glycolysis / Gluconeogenesis; Pentose phosphate pathway; Ubiquinone and other terpenoid-quinone biosynthesis; Tyrosine metabolism; Phenylalanine metabolism; Tryptophan metabolism; Carbon fixation by Calvin cycle; Folate biosynthesis
